MapMan bin: RNA processing > pre-mRNA splicing > U6-associated LSm accessory ribonucleoprotein complex
Species: Trifolium pratense
Database: MapMan bin assignment (PLAZA 5.0)
Identifier: 16.2.3
Parent bin: RNA processing > pre-mRNA splicing
Child terms with annotated genes: RNA processing > pre-mRNA splicing > U6-associated LSm accessory ribonucleoprotein complex > component LSm1 (2); RNA processing > pre-mRNA splicing > U6-associated LSm accessory ribonucleoprotein complex > component LSm2 (3); RNA processing > pre-mRNA splicing > U6-associated LSm accessory ribonucleoprotein complex > component LSm3 (2); RNA processing > pre-mRNA splicing > U6-associated LSm accessory ribonucleoprotein complex > component LSm4 (2); RNA processing > pre-mRNA splicing > U6-associated LSm accessory ribonucleoprotein complex > component LSm5 (2); RNA processing > pre-mRNA splicing > U6-associated LSm accessory ribonucleoprotein complex > component LSm6 (2); RNA processing > pre-mRNA splicing > U6-associated LSm accessory ribonucleoprotein complex > component LSm7 (2); RNA processing > pre-mRNA splicing > U6-associated LSm accessory ribonucleoprotein complex > component LSm8 (2)

RNA processing > pre-mRNA splicing > U6-associated LSm accessory ribonucleoprotein complex > component LSm1 (2):
- TPR.G29091
- TPR.G16754

RNA processing > pre-mRNA splicing > U6-associated LSm accessory ribonucleoprotein complex > component LSm2 (3):
TPR.G29312, TPR.G37604, TPR.G20367

RNA processing > pre-mRNA splicing > U6-associated LSm accessory ribonucleoprotein complex > component LSm3 (2):
- TPR.G8174
- TPR.G14063

RNA processing > pre-mRNA splicing > U6-associated LSm accessory ribonucleoprotein complex > component LSm4 (2):
TPR.G34004, TPR.G9614

RNA processing > pre-mRNA splicing > U6-associated LSm accessory ribonucleoprotein complex > component LSm5 (2):
- TPR.G1594
- TPR.G4933

RNA processing > pre-mRNA splicing > U6-associated LSm accessory ribonucleoprotein complex > component LSm6 (2):
- TPR.G30476
- TPR.G40363

RNA processing > pre-mRNA splicing > U6-associated LSm accessory ribonucleoprotein complex > component LSm7 (2):
TPR.G21719, TPR.G34585

RNA processing > pre-mRNA splicing > U6-associated LSm accessory ribonucleoprotein complex > component LSm8 (2):
TPR.G35417, TPR.G34897
